AMP biosynthesis via salvage pathway in Gilliamella bombicola

Class: Purine metabolism. Proteins placed by automatic annotation (unreviewed entries).

Sub-pathway: AMP from ADP
Step 1 of 1: adenylate kinase (EC 2.7.4.3). Genes: adk (GA0061081_10563, A0A1C4BP66)
  AMP + ATP = 2 ADP [RHEA:12973]

Sub-pathway: AMP from adenine
Step 1 of 1: adenine phosphoribosyltransferase (EC 2.4.2.7). Genes: apt (GA0061081_102276, A0A1C4A774)
  AMP + diphosphate = 5-phospho-alpha-D-ribose 1-diphosphate + adenine [RHEA:16609]
